# Viral life cycle - HIV-1 - Vigna angularis (adzuki bean)
KEGG pathway var03250
Organism: Vigna angularis (adzuki bean) (Eukaryotes > Plants > Eudicots > Pea family)
The steps and any description are KEGG's general ones. This genome's genes are matched to them by orthology.
Class: Genetic Information Processing > Information processing in viruses

Interactions and regulation (reference wiring, genes placed by orthology):
108329002 [TRPO3]/108344895 [TRPO3] binds 108342886 [CPSF6_7]/108343034 [CPSF6_7].
108342886 [CPSF6_7]/108343034 [CPSF6_7] binds 108329002 [TRPO3]/108344895 [TRPO3].
108330816 [RAN] group (108330816 [RAN], 108331506 [RAN], 108331507 [RAN], 108338090 [RAN]) binds 108320809 [XPO1]/108340452 [XPO1].

Genes:
108344802: uncharacterized protein LOC108344802 isoform X1 [K22544; EC 3.1.5.-]
108321104: peptidyl-prolyl cis-trans isomerase Pin1 [K09578; EC 5.2.1.8]
108333756: chromatin structure-remodeling complex protein BSH isoform X1 [K11648]
108342886: uncharacterized protein LOC108342886 [K14398]
108343034: uncharacterized protein LOC108343034 [K14398]
108329002: transportin MOS14 isoform X1 [K15436]
108344895: transportin MOS14 isoform X1 [K15436]
108320590: histone acetyltransferase HAC1 isoform X1 [K04498; EC 2.3.1.48]
108332991: histone acetyltransferase HAC1 isoform X1 [K04498; EC 2.3.1.48]
108334965: histone acetyltransferase HAC1 [K04498; EC 2.3.1.48]
108335012: histone acetyltransferase HAC12 [K04498; EC 2.3.1.48]
108347988: histone acetyltransferase GCN5 isoform X2 [K06062; EC 2.3.1.48]
108319967: cyclin-T1-3 isoform X1 [K15188]
108325915: cyclin-T1-5 isoform X1 [K15188]
108334137: cyclin-T1-3 isoform X1 [K15188]
108345437: cyclin-T1-4 [K15188]
108335320: transcription elongation factor SPT4 homolog 2 [K15171]
108331724: putative transcription elongation factor SPT5 homolog 1 isoform X1 [K15172]
108320809: protein EXPORTIN 1A [K14290]
108340452: protein EXPORTIN 1A [K14290]
108330816: GTP-binding nuclear protein Ran-3 [K07936]
108331506: GTP-binding nuclear protein Ran-3 [K07936]
108331507: GTP-binding nuclear protein Ran-3 [K07936]
108338090: GTP-binding nuclear protein Ran-3 [K07936]
108340790: protein ELC-like [K12183]
108331581: vacuolar protein sorting-associated protein 20 homolog 2 isoform X2 [K12195]
108345560: vacuolar protein sorting-associated protein 32 homolog 2 [K12194]
108345561: vacuolar protein sorting-associated protein 32 homolog 2 [K12194]
108347597: vacuolar protein sorting-associated protein 32 homolog 2 isoform X1 [K12194]
108322072: vacuolar-sorting protein BRO1 [K12200]
108334156: protein SUPPRESSOR OF K(+) TRANSPORT GROWTH DEFECT 1 isoform X1 [K12196]
108340364: protein SUPPRESSOR OF K(+) TRANSPORT GROWTH DEFECT 1 isoform X1 [K12196]
